Receptor: F11R
Organism: Pan troglodytes

Ligands in cell-cell communication lists:
- JAM2: listed by ConnectomeDB2025; inferred from the human pair; PMID 25119047